# RNA processing > pre-mRNA splicing > U12-type-intron-specific minor spliceosome > U11/U12 small nuclear ribonucleoprotein particle (snRNP) > protein factor (U11/U12-65K)

Organism: Cardamine hirsuta
Source: MapMan bin assignment (PLAZA 5.0)

Genes assigned to this bin (1):
- CARHR009190

Identifier: 16.2.4.2.4
Parent bin: RNA processing > pre-mRNA splicing > U12-type-intron-specific minor spliceosome > U11/U12 small nuclear ribonucleoprotein particle (snRNP)
